L-proline biosynthesis in Streptomyces gilvosporeus

Class: Amino-acid biosynthesis. Proteins placed by automatic annotation (unreviewed entries).

Sub-pathway: L-glutamate 5-semialdehyde from L-glutamate
Step 1 of 2: glutamate 5-kinase (EC 2.7.2.11). Genes: proB (B1H19_14920, A0A1V0TQT9)
  L-glutamate + ATP = L-glutamyl 5-phosphate + ADP [RHEA:14877]
Step 2 of 2: glutamate-5-semialdehyde dehydrogenase (EC 1.2.1.41). Genes: proA (B1H19_14910, A0A1V0TQS5)
  L-glutamate 5-semialdehyde + phosphate + NADP(+) = L-glutamyl 5-phosphate + NADPH + H(+) [RHEA:19541]

Sub-pathway: L-proline from L-glutamate 5-semialdehyde
Step 1 of 1: pyrroline-5-carboxylate reductase (EC 1.5.1.2). Genes: proC (B1H19_23800, A0A1V0TVR8)
  L-proline + NADP(+) = (S)-1-pyrroline-5-carboxylate + NADPH + 2 H(+) [RHEA:14109]
  L-proline + NAD(+) = (S)-1-pyrroline-5-carboxylate + NADH + 2 H(+) [RHEA:14105]

Not placed at a step:
Other members. Genes: B1H19_22410 (A0A1V0TUE2), B1H19_25345 (A0A1V0TWJ8)
